# Glyoxylate and dicarboxylate metabolism - Citrobacter portucalensis
KEGG pathway cpot00630
Organism: Citrobacter portucalensis (Prokaryotes > Bacteria > Enterobacteria > Citrobacter)
Genes are placed on KEGG's reference pathway by orthology. The organism may not use every step.
Class: Metabolism > Carbohydrate metabolism

Glyoxylate cycle (module M00012, complete in this genome)
1) Acetyl-CoA + Oxaloacetate <=> Citrate. Citrate + CoA <=> Acetyl-CoA + H2O + Oxaloacetate (R00351, EC 2.3.3.1, 2.3.3.5). Catalysed by citrate synthase: FOB25_04145; 2-methylcitrate synthase: prpC (FOB25_06130).
2) Citrate <=> cis-Aconitate. Citrate <=> cis-Aconitate + H2O (R01325, EC 4.2.1.3). Catalysed by aconitate hydratase: acnA (FOB25_22470); aconitate hydratase 2 / 2-methylisocitrate dehydratase: acnB (FOB25_07025).
3) cis-Aconitate <=> Isocitrate. Isocitrate <=> cis-Aconitate + H2O (R01900, EC 4.2.1.3). Catalysed by aconitate hydratase: acnA; aconitate hydratase 2 / 2-methylisocitrate dehydratase: acnB.
4) Isocitrate => Glyoxylate. Isocitrate <=> Succinate + Glyoxylate (R00479, EC 4.1.3.1). Catalysed by isocitrate/methylisocitrate lyase: aceA (FOB25_09865).
5) Acetyl-CoA + Glyoxylate <=> (S)-Malate. (S)-Malate + CoA <=> Acetyl-CoA + H2O + Glyoxylate (R00472, EC 2.3.3.9). Catalysed by malate synthase: aceB (FOB25_09870).
6) (S)-Malate <=> Oxaloacetate. (S)-Malate + NAD+ <=> Oxaloacetate + NADH + H+ (R00342, EC 1.1.1.37). Catalysed by malate dehydrogenase: mdh (FOB25_13800).

Further reactions
  Acetyl-CoA => Acetoacetyl-CoA. 2 Acetyl-CoA <=> CoA + Acetoacetyl-CoA (R00238, EC 2.3.1.9). Catalysed by acetyl-CoA C-acetyltransferase: FOB25_15945, FOB25_23370.
  (R)-Methylmalonyl-CoA <=> Succinyl-CoA (R00833, EC 5.4.99.2). Catalysed by methylmalonyl-CoA mutase: scpA (FOB25_15670).
  2-Phosphoglycolate => Glycolate. 2-Phosphoglycolate + H2O <=> Glycolate + Orthophosphate (R01334, EC 3.1.3.18). Catalysed by phosphoglycolate phosphatase: FOB25_13115.
  Hydrogen peroxide => Oxygen. 2 Hydrogen peroxide <=> Oxygen + 2 H2O (R00009, EC 1.11.1.6). Catalysed by catalase: katE (FOB25_01325).
  Glycine => L-Serine. 5,10-Methylenetetrahydrofolate + Glycine + H2O <=> Tetrahydrofolate + L-Serine (R00945, EC 2.1.2.1). Catalysed by glycine hydroxymethyltransferase: FOB25_17715.
  Hydroxypyruvate => D-Glycerate. D-Glycerate + NAD+ <=> Hydroxypyruvate + NADH + H+ (R01388, EC 1.1.1.81). Catalysed by glyoxylate/hydroxypyruvate/2-ketogluconate reductase: ghrB (FOB25_12240); glyoxylate/hydroxypyruvate reductase: ghrA (FOB25_02720).
  Hydroxypyruvate => D-Glycerate. D-Glycerate + NADP+ <=> Hydroxypyruvate + NADPH + H+ (R01392, EC 1.1.1.79, 1.1.1.81). Catalysed by glyoxylate/hydroxypyruvate/2-ketogluconate reductase: ghrB; glyoxylate/hydroxypyruvate reductase: ghrA.
  Glycine => Ammonia. Glycine + Tetrahydrofolate + NAD+ <=> 5,10-Methylenetetrahydrofolate + Ammonia + CO2 + NADH + H+ (R01221, EC 1.4.1.27). Catalysed by glycine cleavage system P protein (glycine dehydrogenase): gcvP (FOB25_15735); dihydrolipoyl dehydrogenase: lpdA (FOB25_07050); glycine cleavage system T protein (aminomethyltransferase): gcvT (FOB25_15725); glycine cleavage system H protein: gcvH (FOB25_15730).
  L-Glutamate => L-threo-3-Methylaspartate. L-threo-3-Methylaspartate <=> L-Glutamate (R00262, EC 5.4.99.1). Catalysed by methylaspartate mutase sigma subunit: FOB25_04000; methylaspartate mutase epsilon subunit: FOB25_04010.
  L-threo-3-Methylaspartate => Mesaconate. L-threo-3-Methylaspartate <=> Mesaconate + Ammonia (R03696, EC 4.3.1.2). Catalysed by methylaspartate ammonia-lyase: FOB25_04015.
  Formate <=> CO2. Formate + NAD+ <=> H+ + CO2 + NADH (R00519, EC 1.17.1.9). Catalysed by formate dehydrogenase major subunit: fdnG (FOB25_10540); formate dehydrogenase iron-sulfur subunit: fdxH (FOB25_10545); formate dehydrogenase subunit gamma: fdoI (FOB25_10550).
  Glycolaldehyde <=> Glycolate. Glycolaldehyde + NAD+ + H2O <=> Glycolate + NADH + H+ (R01333, EC 1.2.1.21). Catalysed by lactaldehyde dehydrogenase / glycolaldehyde dehydrogenase: aldA (FOB25_22885).
  Glycolate <=> Glyoxylate. Glycolate + NADP+ <=> Glyoxylate + NADPH + H+ (R00465, EC 1.1.1.79). Catalysed by glyoxylate/hydroxypyruvate/2-ketogluconate reductase: ghrB; glyoxylate/hydroxypyruvate reductase: ghrA.
  L-Glutamate => L-Glutamine. ATP + L-Glutamate + Ammonia <=> ADP + Orthophosphate + L-Glutamine (R00253, EC 6.3.1.2). Catalysed by glutamine synthetase: FOB25_10655.
  D-Glycerate <=> 2-Hydroxy-3-oxopropanoate. D-Glycerate + NAD+ <=> 2-Hydroxy-3-oxopropanoate + NADH + H+ (R01745, EC 1.1.1.60). Catalysed by 2-hydroxy-3-oxopropionate reductase: FOB25_14290.
  D-Glycerate <=> 2-Hydroxy-3-oxopropanoate. D-Glycerate + NADP+ <=> 2-Hydroxy-3-oxopropanoate + NADPH + H+ (R01747, EC 1.1.1.60). Catalysed by 2-hydroxy-3-oxopropionate reductase: FOB25_14290.
  D-Glycerate => 2-Phospho-D-glycerate. D-Glycerate + ATP <=> 2-Phospho-D-glycerate + ADP (R08572, EC 2.7.1.165). Catalysed by glycerate 2-kinase: garK (FOB25_14295), FOB25_16265.
  Acetate => Acetyl-CoA. ATP + Acetate + CoA <=> AMP + Diphosphate + Acetyl-CoA (R00235, EC 6.2.1.1). Catalysed by acetyl-CoA synthetase: acs (FOB25_09490).
  (R,R)-Tartaric acid <=> Oxaloacetate. (R,R)-Tartaric acid <=> Oxaloacetate + H2O (R00339, EC 4.2.1.32). Catalysed by L(+)-tartrate dehydratase alpha subunit: ttdA (FOB25_14910); L(+)-tartrate dehydratase beta subunit: ttdB (FOB25_14905).
  4-Hydroxy-2-oxoglutarate <=> Pyruvate + Glyoxylate (R00470, EC 4.1.3.42). Catalysed by 2-dehydro-3-deoxyphosphogluconate aldolase / (4S)-4-hydroxy-2-oxoglutarate aldolase: FOB25_21540.
  N-Formylderivatives => Formate. 10-Formyltetrahydrofolate + H2O <=> Formate + Tetrahydrofolate (R00944, EC 3.5.1.10). Catalysed by formyltetrahydrofolate deformylase: purU (FOB25_22250).
  Ethylene glycol <=> Glycolaldehyde. Ethylene glycol + NAD+ <=> Glycolaldehyde + NADH + H+ (R01781, EC 1.1.1.77). Catalysed by lactaldehyde reductase: fucO (FOB25_16195).
  meso-Tartaric acid <=> 2-Hydroxy-3-oxosuccinate. meso-Tartaric acid + NAD+ <=> 2-Hydroxy-3-oxosuccinate + NADH + H+ (R02545, EC 1.1.1.93). Catalysed by tartrate dehydrogenase/decarboxylase / D-malate dehydrogenase: FOB25_21795.
  (R,R)-Tartaric acid <=> 2-Hydroxy-3-oxosuccinate. (R,R)-Tartaric acid + NAD+ <=> 2-Hydroxy-3-oxosuccinate + NADH + H+ (R06180, EC 1.1.1.93). Catalysed by tartrate dehydrogenase/decarboxylase / D-malate dehydrogenase: FOB25_21795.

Compounds on the reference map, across all species
Oxygen; CO2; Ammonia; Pyruvate; Acetyl-CoA; L-Glutamate; 2-Oxoglutarate; Hydrogen peroxide; Acetate; Oxaloacetate; Glycine; Succinate; Glyoxylate; L-Aspartate; Formate; L-Glutamine; L-Serine; Succinyl-CoA; Propanoyl-CoA; Glycerone phosphate; Butanoyl-CoA; (S)-Malate; Citrate; Glycolate; Hydroxypyruvate; 3-Phospho-D-glycerate; Oxalate; D-Glycerate; Glycolaldehyde; Isocitrate; Oxalyl-CoA; Acetoacetyl-CoA; cis-Aconitate; meso-Tartaric acid; 2-Phospho-D-glycerate; (S)-Methylmalonyl-CoA; Formyl-CoA; Crotonoyl-CoA; Pentanoyl-CoA; (R,R)-Tartaric acid; Dihydroxyfumarate; 2-Phosphoglycolate; 4-Hydroxy-2-oxoglutarate; 2-Hydroxy-3-oxopropanoate; D-Ribulose 1,5-bisphosphate; (R)-Methylmalonyl-CoA; Ethylene glycol; Mesaconate; 3-Ethylmalate; 3-Oxalomalate; 3-Propylmalate; Formyl phosphate; 2-Hydroxy-3-oxoadipate; 2-Hydroxy-3-oxosuccinate; trans-2,3-Epoxysuccinate; (R)-3-Hydroxybutanoyl-CoA; L-threo-3-Methylaspartate; L-Malyl-CoA; Iminoaspartate; L-erythro-3-Methylmalyl-CoA; 2-Methylfumaryl-CoA; N-Formylderivatives; (2S)-Ethylmalonyl-CoA; (2S)-Methylsuccinyl-CoA; D-erythro-3-Hydroxyaspartate; (2R)-Ethylmalonyl-CoA; D-Ribulose 1-phosphate

Modules complete in this genome
  Glyoxylate cycle (M00012)
  Glycine cleavage system (M00621)

Related pathways
  Glycolysis / Gluconeogenesis; Citrate cycle (TCA cycle); Pentose phosphate pathway; Ascorbate and aldarate metabolism; Fatty acid degradation; Purine metabolism; Alanine, aspartate and glutamate metabolism; Glycine, serine and threonine metabolism; Cysteine and methionine metabolism; Pyruvate metabolism; Carbon fixation by Calvin cycle; Vitamin B6 metabolism; Nitrogen metabolism
